Organism: Lupinus albus
Source: MapMan bin assignment (PLAZA 5.0)

Genes assigned to this bin (2):
- Lalb_Chr05g0211571
- Lalb_Chr05g0211561

MapMan bin: RNA processing > messenger ribonucleoparticle (mRNP) export > TREX/THO mRNP trafficking complex > mRNA export adaptor activities > UAP56-associated factor (UIEF)
Identifier: 16.10.1.2.2
Parent bin: RNA processing > messenger ribonucleoparticle (mRNP) export > TREX/THO mRNP trafficking complex > mRNA export adaptor activities
